L-methionine biosynthesis via salvage pathway in Bacillus thermotolerans

Class: Amino-acid biosynthesis. Proteins placed by automatic annotation (unreviewed entries).

Sub-pathway: S-methyl-5-thio-alpha-D-ribose 1-phosphate from S-methyl-5'-thioadenosine (hydrolase route)
Step 1 of 2: adenosylhomocysteine nucleosidase (EC 3.2.2.9); methylthioadenosine nucleosidase (EC 3.2.2.16). Genes: mtnN (QY95_02147, A0A0F5ICC9)
  S-methyl-5'-thioadenosine + H2O = 5-(methylsulfanyl)-D-ribose + adenine [RHEA:13617]
  S-adenosyl-L-homocysteine + H2O = S-(5-deoxy-D-ribos-5-yl)-L-homocysteine + adenine [RHEA:17805]
  5'-deoxyadenosine + H2O = 5-deoxy-D-ribose + adenine [RHEA:29859]

Sub-pathway: L-methionine from S-methyl-5-thio-alpha-D-ribose 1-phosphate
Step 1 of 6: S-methyl-5-thioribose-1-phosphate isomerase (EC 5.3.1.23). Genes: mtnA (QY95_01841, A0A0F5I428)
  5-(methylsulfanyl)-alpha-D-ribose 1-phosphate = 5-(methylsulfanyl)-D-ribulose 1-phosphate [RHEA:19989]
Step 2 of 6: methylthioribulose 1-phosphate dehydratase (EC 4.2.1.109). Genes: mtnB (QY95_01843, A0A0F5I4L1)
  5-(methylsulfanyl)-D-ribulose 1-phosphate = 5-methylsulfanyl-2,3-dioxopentyl phosphate + H2O [RHEA:15549]
Step 4 of 6: 2-hydroxy-3-keto-5-methylthiopentenyl-1-phosphate phosphatase (EC 3.1.3.87). Genes: mtnX (QY95_01847, A0A0F5I3G5)
  2-hydroxy-5-methylsulfanyl-3-oxopent-1-enyl phosphate + H2O = 1,2-dihydroxy-5-(methylsulfanyl)pent-1-en-3-one + phosphate [RHEA:14481]
Step 5 of 6: acireductone dioxygenase (Fe(2+)-requiring) (EC 1.13.11.54); acireductone dioxygenase (Ni(2+)-requiring) (EC 1.13.11.53). Genes: mtnD (QY95_01846, A0A0F5HNQ2)
  1,2-dihydroxy-5-(methylsulfanyl)pent-1-en-3-one + O2 = 4-methylsulfanyl-2-oxobutanoate + formate + 2 H(+) [RHEA:24504]
  1,2-dihydroxy-5-(methylsulfanyl)pent-1-en-3-one + O2 = 3-(methylsulfanyl)propanoate + CO + formate + 2 H(+) [RHEA:14161]
